A KEGG organism pathway
Organism: Xanthomonas perforans (Prokaryotes > Bacteria > other Gammaproteobacteria > Xanthomonas)
The steps and any description are KEGG's general ones. This genome's genes are matched to them by orthology.

[Reactions]
- D-Glucose 1-phosphate => dTDP-glucose. dTTP + D-Glucose 1-phosphate <=> Diphosphate + dTDP-glucose (R02328, EC 2.7.7.24). Catalysed by glucose-1-phosphate thymidylyltransferase: BJD13_21200.
- dTDP-glucose => dTDP-4-oxo-6-deoxy-D-glucose. dTDP-glucose <=> dTDP-4-oxo-6-deoxy-D-glucose + H2O (R06513, EC 4.2.1.46). Catalysed by dTDP-glucose 4,6-dehydratase: BJD13_21195.

Name of this pathway: Acarbose and validamycin biosynthesis - Xanthomonas perforans
KEGG pathway xpe00525
Class: Metabolism > Biosynthesis of other secondary metabolites
